MapMan bin: Protein translocation > nucleus > nucleocytoplasmic transport > nuclear pore complex (NPC) > central subcomplex > nucleoporin (NUP98)
Species: Medicago truncatula
Database: MapMan bin assignment (PLAZA 5.0)
Identifier: 23.5.1.1.6.1
Parent bin: Protein translocation > nucleus > nucleocytoplasmic transport > nuclear pore complex (NPC) > central subcomplex

Genes assigned to this bin (2):
- Medtr1g078040
- Medtr1g078050
